Organism: Daucus carota
Source: MapMan bin assignment (PLAZA 5.0)

Protein factor (1):
DCAR_002110

Protein factor (1):
DCAR_016903

MapMan bin: RNA processing > pre-mRNA splicing > U12-type-intron-specific minor spliceosome > U11/U12 small nuclear ribonucleoprotein particle (snRNP)
Identifier: 16.2.4.2
Parent bin: RNA processing > pre-mRNA splicing > U12-type-intron-specific minor spliceosome
Child terms with annotated genes: RNA processing > pre-mRNA splicing > U12-type-intron-specific minor spliceosome > U11/U12 small nuclear ribonucleoprotein particle (snRNP) > protein factor (U11/U12-20K) (1); RNA processing > pre-mRNA splicing > U12-type-intron-specific minor spliceosome > U11/U12 small nuclear ribonucleoprotein particle (snRNP) > protein factor (U11/U12-25K) (1)
